Organism: Sphingobium wenxiniae. Proteins placed by automatic annotation (unreviewed entries).

Member: molybdopterin synthase (EC 2.8.1.12). Genes: ATN00_10990 (A0A0S3EZ73), IQ35_00445 (A0A562KR34)
  2 [molybdopterin-synthase sulfur-carrier protein]-C-terminal-Gly-aminoethanethioate + cyclic pyranopterin phosphate + H2O = molybdopterin + 2 [molybdopterin-synthase sulfur-carrier protein]-C-terminal Gly-Gly + 2 H(+) [RHEA:26333]
Member: molybdopterin molybdotransferase (EC 2.10.1.1). Genes: ATN00_16655 (A0A0S3F207), IQ35_01693 (A0A562KGB3)
  adenylyl-molybdopterin + molybdate = Mo-molybdopterin + AMP + H(+) [RHEA:35047]
Member: GTP 3',8-cyclase (EC 4.1.99.22). Genes: moaA (ATN00_16535, A0A0S3F1U7), moaA (IQ35_01072, A0A562KKV8)
  GTP + AH2 + S-adenosyl-L-methionine = (8S)-3',8-cyclo-7,8-dihydroguanosine 5'-triphosphate + 5'-deoxyadenosine + L-methionine + A + H(+) [RHEA:49576]
Member: cyclic pyranopterin monophosphate synthase (EC 4.6.1.17). Genes: moaC (ATN00_16650, A0A0S3F1W0), moaC (IQ35_01692, A0A562KGA2)
  (8S)-3',8-cyclo-7,8-dihydroguanosine 5'-triphosphate = cyclic pyranopterin phosphate + diphosphate [RHEA:49580]
Other members. Genes: ATN00_12995 (A0A0S3F076), IQ35_00170 (A0A562KQU8)

Pathway: molybdopterin biosynthesis (cofactor biosynthesis) in Sphingobium wenxiniae.
